# Vibrio anguillarum J360

Carbohydrate-active enzymes of this genome, by CAZy family (locus or protein name [GenBank protein]).
Taxonomy ID: 55601
Lineage: cellular organisms; Bacteria; Pseudomonadati; Pseudomonadota; Gammaproteobacteria; Vibrionales; Vibrionaceae; Vibrio
Glycoside Hydrolases (GH) in 38 proteins; GlycosylTransferases (GT) in 28 proteins; Carbohydrate Esterases (CE) in 5 proteins; Carbohydrate-Binding Modules (CBM) in 16 proteins

GH1
  DYL72_00430 [AZS23665.1]
GH2
  DYL72_00415 [AZS23662.1]
  DYL72_08275 [AZS25043.1]
GH3
  DYL72_11005 [AZS25490.1]
GH9
  DYL72_10625 [AZS25419.1]
GH13
  DYL72_13315 [AZS25901.1]
  DYL72_17315 [AZS26750.1]
  DYL72_17475 [AZS26777.1]
  DYL72_12185 (TreC) [AZS25698.1]
  DYL72_20665 [AZS27291.1]
GH18+CBM5
  DYL72_17170 [AZS26721.1]
GH19
  DYL72_17085 (TssI) [AZS26707.1]
GH19+CBM5
  DYL72_11365 [AZS25555.1]
GH20
  DYL72_03810 [AZS24261.1]
  DYL72_10615 [AZS25417.1]
GH23
  DYL72_11985 (MltF) [AZS25660.1]
  DYL72_11040 [AZS25497.1]
  DYL72_09735 (MltC) [AZS25265.1]
GH23+CBM50+CBM50+CBM50
  DYL72_03890 [AZS24275.1]
GH32
  DYL72_00790 [AZS23730.1]
GH36
  DYL72_14085 [AZS26045.1]
GH73
  DYL72_03695 (FlgJ) [AZS24241.1]
GH77
  DYL72_16430 [AZS26586.1]
GH94
  DYL72_10610 [AZS25416.1]
GH102
  DYL72_04240 [AZS24343.1]
GH103
  DYL72_13260 [AZS25892.1]
GH133
  DYL72_17295 [AZS26746.1]
GHnc
  DYL72_16960 [AZS26685.1]
  DYL72_00105 [AZS23604.1]
  DYL72_02495 (MltG) [AZS24040.1]
  DYL72_12380 [AZS25732.1]
GT1
  DYL72_05020 [AZS24489.1]
GT2
  DYL72_12265 (fragment) [AZS25710.1]
  DYL72_06670 [AZS24778.1]
  DYL72_02030 [AZS23959.1]
GT4
  DYL72_06480 [AZS24744.1]
  DYL72_12270 [AZS25711.1]
  DYL72_06515 [AZS24751.1]
  DYL72_12280 [AZS25713.1]
  DYL72_06490 [AZS24746.1]
GT4+CE4
  DYL72_06590 [AZS24765.1]
GT5
  DYL72_13930 (GlgA) [AZS26015.1]
GT9
  DYL72_06610 (WaaF) [AZS24768.1]
  DYL72_06665 [AZS24777.1]
  DYL72_06675 [AZS24779.1]
GT14
  DYL72_18965 [AZS27012.1]
GT19
  DYL72_03935 [AZS24284.1]
GT25
  DYL72_06605 [AZS24767.1]
GT26
  DYL72_12290 [AZS25715.1]
GT28
  DYL72_04615 (MurG) [AZS24414.1]
GT30
  DYL72_06625 [AZS24771.1]
GT32
  DYL72_06620 [AZS24770.1]
GT35
  DYL72_16435 [AZS26587.1]
GT51
  DYL72_10545 (MrcB) [AZS25403.1]
  DYL72_05825 [AZS24630.1]
GT119
  DYL72_04620 (FtsW) [AZS26437.1]
  DYL72_12385 (RodA) [AZS25733.1]
GT121
  DYL72_06600 [AZS26455.1]
GTnc
  DYL72_06615 (fragment) [AZS24769.1]
CE9
  DYL72_11635 (NagA) [AZS25597.1]
  DYL72_12600 [AZS25773.1]
  DYL72_11695 (NagA) [AZS25609.1]
CE11
  DYL72_04590 [AZS24409.1]
CBM5+CBM73+GH18
  DYL72_13275 [AZS25895.1]
CBM5+GH18
  DYL72_20105 [AZS27186.1]
CBM40+GH33+CBMnc+GH33
  DYL72_11630 [AZS25596.1]
CBM41+CBM48+GH13+GH13
  DYL72_01035 (PulA) [AZS23774.1]
CBM48+GH13
  DYL72_16425 (GlgB) [AZS26585.1]
  DYL72_17280 (GlgX) [AZS26743.1]
CBM50
  DYL72_07840 [AZS24971.1]
  DYL72_10140 (NlpD) [AZS25336.1]
CBM50+CBM50+CBM50
  DYL72_09100 [AZS25166.1]
CBM73+GH18
  DYL72_06745 [AZS24793.1]